MapMan bin: Amino acid metabolism > degradation > lysine > D-2-hydroxyglutarate dehydrogenase
Species: Zea mays
Database: MapMan bin assignment (PLAZA 5.0)
Identifier: 4.2.4.4
Parent bin: Amino acid metabolism > degradation > lysine

Genes assigned to this bin (1):
- LOC100273608 (uncharacterized LOC100273608)
